Cholesterol biosynthesis III (via desmosterol)

Organism: Oryza meyeriana var. granulata
Source: Plant Reactome R-OGR-1119439; GO: obsolete cholesterol biosynthetic process via desmosterol (GO:0033489)

Inferred computationally, by protein orthology, from the curated rice pathway; names of forms and residue numbers follow that pathway's proteins.

Parent pathway: Fatty acid and lipid metabolism

Steps, following the curated links (steps without a link are placed after those that make their inputs):

Reaction 1: 4,4-dimethyl-5alpha-cholesta-8,24-dien-3-beta-ol+NAD(P)H+O2->4alpha-hydroxymethyl-4beta-methyl-5alpha-cholesta-8,24-dien-3beta-ol+NAD(P)++H2O
Reaction: 4,4-dimethyl-5alpha-cholesta-8,24-dien-3-beta-ol + NAD(P)H + O2 -> 4alpha-hydroxymethyl-4beta-methyl-5alpha-cholesta-8,24-dien-3beta-ol + NAD(P)+ + H2O
Takes place in: cytosol
Where:
  NAD(P)H = any of NADH, NADPH
  NAD(P)+ = any of NAD+, NADP+
Leads to: step 2

Reaction 2: 4alpha-hydroxymethyl-4beta-methyl-5alpha-cholesta-8,24-dien-3beta-ol+NAD(P)H+O2->4alpha-formyl-4beta-methyl-5alpha-cholesta-8,24-dien-3beta-ol+NAD(P)++H2O
Reaction: 4alpha-hydroxymethyl-4beta-methyl-5alpha-cholesta-8,24-dien-3beta-ol + O2 + NAD(P)H -> 4alpha-formyl-4beta-methyl-5alpha-cholesta-8,24-dien-3beta-ol + NAD(P)+ + 2 H2O
Takes place in: cytosol
Leads to: step 3

Reaction 3: 4alpha-formyl-4beta-methyl-5alpha-cholesta-8,24-dien-3beta-ol+NAD(P)H+O2->4alpha-carboxy-4beta-methyl-5alpha-cholesta-8,24-dien-3beta-ol+NAD(P)++H2O
Reaction: 4alpha-formyl-4beta-methyl-5alpha-cholesta-8,24-dien-3beta-ol + NAD(P)H + O2 -> 4alpha-carboxy-4beta-methyl-5alpha-cholesta-8,24-dien-3beta-ol + NAD(P)+ + H2O
Takes place in: cytosol
Enzyme or catalyst: Homologues of fatty acid hydroxylase (LOC_OS11G48020.1), C-4 methylsterol oxidase activity (EC 1.14.18.9)
Where:
  Homologues of fatty acid hydroxylase (LOC_OS11G48020.1) = any of GrLcomp83830_c0_seq1, GrLcomp29482_c0_seq1, GrLcomp29918_c0_seq1, GrLcomp29904_c0_seq1

Reaction 4: 4-alpha-methyl zymosterol+NAD(P)H+O2->4alpha-hydroxymethyl-5alpha-cholesta-8,24-dien-3beta-ol+NAD(P)++H2O
Reaction: 4-alpha-methyl zymosterol + NAD(P)H + O2 -> 4alpha-hydroxymethyl-5alpha-cholesta-8,24-dien-3beta-ol + NAD(P)+ + H2O
Takes place in: cytosol
Leads to: step 5

Reaction 5: 4alpha-hydroxymethyl-5alpha-cholesta-8,24-dien-3beta-ol+NAD(P)H+O2->4alpha-formyl-5alpha-cholesta-8,24-dien-3beta-ol+NAD(P)++H2O
Reaction: 4alpha-hydroxymethyl-5alpha-cholesta-8,24-dien-3beta-ol + NAD(P)H + O2 -> 4alpha-formyl-5alpha-cholesta-8,24-dien-3beta-ol + NAD(P)+ + 2 H2O
Takes place in: cytosol
Leads to: step 6

Reaction 6: 4alpha-formyl-5alpha-cholesta-8,24-dien-3beta-ol+NAD(P)H+O2->4alpha-carboxy-5alpha-cholesta-8,24-dien-3beta-ol+NAD(P)++H2O
Reaction: 4alpha-formyl-5alpha-cholesta-8,24-dien-3beta-ol + NAD(P)H + O2 -> 4alpha-carboxy-5alpha-cholesta-8,24-dien-3beta-ol + NAD(P)+ + H2O
Takes place in: cytosol

Reaction 7: Farnesyl-diphosphate farnesyltransferase
Reaction: FAPP -> PPi + PSQPP
Takes place in: cytosol
Enzyme or catalyst: Homologues of squalene synthetase (LOC_OS07G10130.1), obsolete farnesyl-diphosphate farnesyltransferase activity (EC 2.5.1.21)
Where:
  FAPP = 2-trans,6-trans-farnesyl diphosphate(3-)
  PSQPP = presqualene diphosphate
  Homologues of squalene synthetase (LOC_OS07G10130.1) = any of GrLcomp76282_c0_seq1, GrLcomp75937_c0_seq3, GrLcomp75937_c0_seq4, GrLcomp76282_c0_seq3, GrLcomp77210_c0_seq1, GrLcomp81304_c0_seq1, GrLcomp75937_c0_seq1, GrLcomp12731_c0_seq1, GrLcomp76282_c0_seq2, GrLcomp75937_c0_seq2
Leads to: step 8

Reaction 8: presqualene diphosphate+NAD(P)H->squalene+NAD(P)++diphosphate
Reaction: PSQPP + NAD(P)H -> SQNE + NAD(P)+ + PPi
Takes place in: cytosol
Enzyme or catalyst: Homologues of squalene synthetase (LOC_OS07G10130.1), obsolete farnesyl-diphosphate farnesyltransferase activity (EC 2.5.1.21)
Where:
  SQNE = squalene

Reaction 9: zymosterol->5alpha-cholesta-7,24-dien-3beta-ol
Reaction: ZSOL -> 5alpha-cholesta-7,24-dien-3beta-ol
Takes place in: cytosol
Enzyme or catalyst: Homologues of 3-beta-hydroxysteroid-Delta-isomerase (LOC_OS01G01369.1), cholestenol delta-isomerase activity (EC 5.3.3.5)
Where:
  ZSOL = zymosterol
  Homologues of 3-beta-hydroxysteroid-Delta-isomerase (LOC_OS01G01369.1) = any of GrLcomp107312_c1_seq2, GrLcomp107312_c1_seq3, GrLcomp88761_c0_seq5, GrLcomp107152_c1_seq2, GrLcomp107152_c1_seq1, GrLcomp88761_c0_seq2

Genes (20): GrLcomp107152_c1_seq1, GrLcomp107152_c1_seq2, GrLcomp107312_c1_seq2, GrLcomp107312_c1_seq3, GrLcomp12731_c0_seq1, GrLcomp29482_c0_seq1, GrLcomp29904_c0_seq1, GrLcomp29918_c0_seq1, GrLcomp75937_c0_seq1, GrLcomp75937_c0_seq2, GrLcomp75937_c0_seq3, GrLcomp75937_c0_seq4, GrLcomp76282_c0_seq1, GrLcomp76282_c0_seq2, GrLcomp76282_c0_seq3, GrLcomp77210_c0_seq1, GrLcomp81304_c0_seq1, GrLcomp83830_c0_seq1, GrLcomp88761_c0_seq2, GrLcomp88761_c0_seq5